C5-Branched dibasic acid metabolism - Roseateles sp. DAIF2
KEGG pathway kia00660
Organism: Roseateles sp. DAIF2 (Prokaryotes > Bacteria > Betaproteobacteria > Roseateles)
Derived from the reference map by orthology, which does not show that the pathway is active here.
Class: Metabolism > Carbohydrate metabolism

## Isoleucine biosynthesis, pyruvate => 2-oxobutanoate (module M00535, partly present)
Step 1: Pyruvate => (R)-2-Methylmalate. Reaction R07399. No gene is listed for this step.
Step 2: (R)-2-Methylmalate <=> 2-Methylmaleate. (R)-2-Methylmalate <=> 2-Methylmaleate + H2O (R03896, EC 4.2.1.35). Catalysed by 3-isopropylmalate/(R)-2-methylmalate dehydratase large subunit: leuC (G8A07_13170), leuC (G8A07_17490); 3-isopropylmalate/(R)-2-methylmalate dehydratase small subunit: leuD (G8A07_13175), leuD (G8A07_17495).
Step 3: 2-Methylmaleate <=> D-erythro-3-Methylmalate. 2-Methylmaleate + H2O <=> D-erythro-3-Methylmalate (R03898, EC 4.2.1.35). Catalysed by 3-isopropylmalate/(R)-2-methylmalate dehydratase large subunit: leuC; 3-isopropylmalate/(R)-2-methylmalate dehydratase small subunit: leuD.
Step 4: D-erythro-3-Methylmalate <=> 2-Oxobutanoate. 2-Oxobutanoate + CO2 + NADH + H+ <=> D-erythro-3-Methylmalate + NAD+ (R00994, EC 1.1.1.85). Catalysed by 3-isopropylmalate dehydrogenase: leuB (G8A07_13180).

## Further reactions
Pyruvate => (S)-2-Acetolactate. (S)-2-Acetolactate + CO2 <=> 2 Pyruvate (R00226, EC 2.2.1.6). Catalysed by acetolactate synthase I/II/III large subunit: ilvB (G8A07_17220), G8A07_18790, G8A07_19890; acetolactate synthase I/III small subunit: ilvN (G8A07_19885).
Itaconate <=> Itaconyl-CoA. ATP + Itaconate + CoA <=> ADP + Orthophosphate + Itaconyl-CoA (R02404, EC 6.2.1.5). Catalysed by succinyl-CoA synthetase alpha subunit: sucD (G8A07_26265); succinyl-CoA synthetase beta subunit: sucC (G8A07_26270).
Itaconyl-CoA <=> Itaconate. Succinyl-CoA + Itaconate <=> Succinate + Itaconyl-CoA (R02407, EC 2.8.3.-). Catalysed by itaconate CoA-transferase: G8A07_05630.
(S)-2-Methylmalate <=> (3S)-Citramalyl-CoA. Succinyl-CoA + (S)-2-Methylmalate <=> Succinate + (3S)-Citramalyl-CoA (R03154, EC 2.8.3.22). Catalysed by itaconate CoA-transferase: G8A07_05630.
